Organism: Agrobacterium fabrum C58, genome GCF_000092025.1 (Alphaproteobacteria); 1 of 4 orthologous groups of one pathway present.

- CsgA, Curli fimbriae curlin subunit, CsgA/CsgB family (COG6058): ATU_RS22380 (WP_010974142.1, 145 aa)
Not found in this genome: CsgC (COG6059), CsgE (COG6060), CsgF (COG6061)

Pathway or system: Type VIII secretion system.
